Lelliottia_amnigena_S13_bc13_testmultiplegenomes (TheMEMOLab/SalmonMicrobialGenomeAtlas_SMGA): Valine, leucine, and isoleucine metabolism
Organism: Lelliottia amnigena
19 reactions and 29 genes.

1. (R)-2,3-Dihydroxy-3-methylpentanoate:NADP+ oxidoreductase
   (R)-2,3-Dihydroxy-3-methylpentanoate + Nicotinamide adenine dinucleotide phosphate <=> (R)-3-Hydroxy-3-methyl-2-oxopentanoate + proton + Nicotinamide adenine dinucleotide phosphate - reduced  (cytosol)
   Genes: Lelliottia_amnigena_S13_bc13__testmultiplegenomes.RAST.CDS.4042 or Lelliottia_amnigena_S13_bc13__testmultiplegenomes.RAST.CDS.4043

2. dihydroxy-acid dehydratase (2,3-dihydroxy-3-methylbutanoate), EC 4.2.1.9
   (R)-2,3-Dihydroxy-3-methylbutanoate => 3-methyl-2-oxobutanoate + Water  (cytosol)
   Genes: Lelliottia_amnigena_S13_bc13__testmultiplegenomes.RAST.CDS.4039

3. 3-methyl-2-oxobutanoate synthase
   3-Carboxy-3-hydroxy-4-methylpentanoate + Coenzyme A + proton <=> 3-methyl-2-oxobutanoate + Acetyl-CoA + Water  (cytosol)
   Genes: Lelliottia_amnigena_S13_bc13__testmultiplegenomes.RAST.CDS.5049 or Lelliottia_amnigena_S13_bc13__testmultiplegenomes.RAST.CDS.3139

4. Valine Transaminase, EC 2.6.1.42, 2.6.1.6
   2-Oxoglutarate + L-valine <=> 3-methyl-2-oxobutanoate + L-glutamate  (cytosol)
   Genes: Lelliottia_amnigena_S13_bc13__testmultiplegenomes.RAST.CDS.4038

5. Valine-pyruvate aminotransferase, reversible, EC 2.6.1.66
   Pyruvate + L-valine <=> 3-methyl-2-oxobutanoate + L-alanine  (cytosol)
   Genes: Lelliottia_amnigena_S13_bc13__testmultiplegenomes.RAST.CDS.3678 or Lelliottia_amnigena_S13_bc13__testmultiplegenomes.RAST.CDS.3679

6. Isoleucine Transaminase, EC 2.6.1.42
   2-Oxoglutarate + L-isoleucine <=> 3-methyl-2-oxopentanoate + L-glutamate  (cytosol)
   Genes: Lelliottia_amnigena_S13_bc13__testmultiplegenomes.RAST.CDS.4038

7. Leucine Transaminase, EC 2.6.1.42, 2.6.1.6, 2.6.1.67
   2-Oxoglutarate + L-leucine <=> 4-methyl-2-oxopentanoate + L-glutamate  (cytosol)
   Genes: Lelliottia_amnigena_S13_bc13__testmultiplegenomes.RAST.CDS.4038

8. Dihydroxy-acid dehydratase (2,3-dihydroxy-3-methylpentanoate), EC 4.2.1.9
   (R)-2,3-Dihydroxy-3-methylpentanoate => 3-methyl-2-oxopentanoate + Water  (cytosol)
   Genes: Lelliottia_amnigena_S13_bc13__testmultiplegenomes.RAST.CDS.4039

9. 3 hydroxyisobutyrate dehydrogenase
   3-hydroxy-2-methylpropanoate + Nicotinamide adenine dinucleotide => 2-methyl-3-oxopropanoate + proton + Nicotinamide adenine dinucleotide - reduced  (cytosol)
   Genes: Lelliottia_amnigena_S13_bc13__testmultiplegenomes.RAST.CDS.201 or Lelliottia_amnigena_S13_bc13__testmultiplegenomes.RAST.CDS.4112 or Lelliottia_amnigena_S13_bc13__testmultiplegenomes.RAST.CDS.199 or Lelliottia_amnigena_S13_bc13__testmultiplegenomes.RAST.CDS.200

10. (2R,3S)-3-methylmalate:NAD+ oxidoreductase
   D-erythro-3-Methylmalate + Nicotinamide adenine dinucleotide => 2-Oxobutanoate + Carbon dioxide + Nicotinamide adenine dinucleotide - reduced  (cytosol)
   Genes: Lelliottia_amnigena_S13_bc13__testmultiplegenomes.RAST.CDS.3140

11. (S)-2-Aceto-2-hydroxybutanoate pyruvate-lyase (carboxylating)
   2-Oxobutanoate + Hydroxy ethyl Thiamin diphosphate <=> (S)-2-Aceto-2-hydroxybutanoate + Thiamine diphosphate  (cytosol)
   Genes: (Lelliottia_amnigena_S13_bc13__testmultiplegenomes.RAST.CDS.3823 or Lelliottia_amnigena_S13_bc13__testmultiplegenomes.RAST.CDS.3136 or Lelliottia_amnigena_S13_bc13__testmultiplegenomes.RAST.CDS.4036 or Lelliottia_amnigena_S13_bc13__testmultiplegenomes.RAST.CDS.3822) and (Lelliottia_amnigena_S13_bc13__testmultiplegenomes.RAST.CDS.4037 or Lelliottia_amnigena_S13_bc13__testmultiplegenomes.RAST.CDS.3821 or Lelliottia_amnigena_S13_bc13__testmultiplegenomes.RAST.CDS.3135)

12. pyruvatethiamin diphosphate acetaldehydetransferase
   proton + Pyruvate + Thiamine diphosphate => Carbon dioxide + Hydroxy ethyl Thiamin diphosphate  (cytosol)
   Genes: Lelliottia_amnigena_S13_bc13__testmultiplegenomes.RAST.CDS.1344 or ((Lelliottia_amnigena_S13_bc13__testmultiplegenomes.RAST.CDS.3136 or Lelliottia_amnigena_S13_bc13__testmultiplegenomes.RAST.CDS.3823 or Lelliottia_amnigena_S13_bc13__testmultiplegenomes.RAST.CDS.3822 or Lelliottia_amnigena_S13_bc13__testmultiplegenomes.RAST.CDS.4036) and (Lelliottia_amnigena_S13_bc13__testmultiplegenomes.RAST.CDS.3821 or Lelliottia_amnigena_S13_bc13__testmultiplegenomes.RAST.CDS.4037 or Lelliottia_amnigena_S13_bc13__testmultiplegenomes.RAST.CDS.3135)) or (Lelliottia_amnigena_S13_bc13__testmultiplegenomes.RAST.CDS.181 or Lelliottia_amnigena_S13_bc13__testmultiplegenomes.RAST.CDS.182) or Lelliottia_amnigena_S13_bc13__testmultiplegenomes.RAST.CDS.3091

13. Lipoamide synthase
   S-Acetyldihydrolipoamide + Thiamine diphosphate => Hydroxy ethyl Thiamin diphosphate + lipoamide  (cytosol)
   Genes: Lelliottia_amnigena_S13_bc13__testmultiplegenomes.RAST.CDS.3091

14. 3-isopropylmalate dehydrogenase (EC 1.1.1.85)
   3-Carboxy-2-hydroxy-4-methylpentanoate + Nicotinamide adenine dinucleotide <=> 3-Carboxy-4-methyl-2-oxopentanoate + proton + Nicotinamide adenine dinucleotide - reduced  (cytosol)
   Genes: Lelliottia_amnigena_S13_bc13__testmultiplegenomes.RAST.CDS.3140

15. 3-isopropylmalate dehydratase, EC 4.2.1.33
   3-Carboxy-2-hydroxy-4-methylpentanoate <=> 2-Isopropylmaleate + Water  (cytosol)
   Genes: Lelliottia_amnigena_S13_bc13__testmultiplegenomes.RAST.CDS.3142 or (Lelliottia_amnigena_S13_bc13__testmultiplegenomes.RAST.CDS.3142 and Lelliottia_amnigena_S13_bc13__testmultiplegenomes.RAST.CDS.3141) or Lelliottia_amnigena_S13_bc13__testmultiplegenomes.RAST.CDS.3141

16. 2-isopropylmalate hydratase, EC 4.2.1.33
   2-Isopropylmaleate + Water <=> 3-Carboxy-3-hydroxy-4-methylpentanoate  (cytosol)
   Genes: Lelliottia_amnigena_S13_bc13__testmultiplegenomes.RAST.CDS.3142 or (Lelliottia_amnigena_S13_bc13__testmultiplegenomes.RAST.CDS.3142 and Lelliottia_amnigena_S13_bc13__testmultiplegenomes.RAST.CDS.3141) or Lelliottia_amnigena_S13_bc13__testmultiplegenomes.RAST.CDS.3141

17. ketol-acid reductoisomerase (2,3-dihydroxy-3-methylbutanoate), EC 1.1.1.383, 1.1.1.86
   (R)-2,3-Dihydroxy-3-methylbutanoate + Nicotinamide adenine dinucleotide phosphate <=> (S)-2-Acetolactate + proton + Nicotinamide adenine dinucleotide phosphate - reduced  (cytosol)
   Genes: Lelliottia_amnigena_S13_bc13__testmultiplegenomes.RAST.CDS.4043 or Lelliottia_amnigena_S13_bc13__testmultiplegenomes.RAST.CDS.4042

18. ketol-acid reductoisomerase (2,3-dihydroxy-3-methylbutanoate)
   (R)-2,3-Dihydroxy-3-methylbutanoate + Nicotinamide adenine dinucleotide phosphate <=> 2-Oxo-3-hydroxyisovalerate + proton + Nicotinamide adenine dinucleotide phosphate - reduced  (cytosol)
   Genes: Lelliottia_amnigena_S13_bc13__testmultiplegenomes.RAST.CDS.4043 or Lelliottia_amnigena_S13_bc13__testmultiplegenomes.RAST.CDS.4042

19. 2-Methylacetyl-CoA thiolase, EC 2.3.1.16, 2.3.1.9
   2-methylacetoacetyl-CoA(4-) + Coenzyme A => Acetyl-CoA + Propanoyl-CoA  (cytosol)
   Genes: Lelliottia_amnigena_S13_bc13__testmultiplegenomes.RAST.CDS.4111 or Lelliottia_amnigena_S13_bc13__testmultiplegenomes.RAST.CDS.197 or Lelliottia_amnigena_S13_bc13__testmultiplegenomes.RAST.CDS.198

Genes: Lelliottia_amnigena_S13_bc13__testmultiplegenomes.RAST.CDS.4042, Lelliottia_amnigena_S13_bc13__testmultiplegenomes.RAST.CDS.4043, Lelliottia_amnigena_S13_bc13__testmultiplegenomes.RAST.CDS.5049, Lelliottia_amnigena_S13_bc13__testmultiplegenomes.RAST.CDS.3139, Lelliottia_amnigena_S13_bc13__testmultiplegenomes.RAST.CDS.3823, Lelliottia_amnigena_S13_bc13__testmultiplegenomes.RAST.CDS.3136, Lelliottia_amnigena_S13_bc13__testmultiplegenomes.RAST.CDS.4036, Lelliottia_amnigena_S13_bc13__testmultiplegenomes.RAST.CDS.3822, Lelliottia_amnigena_S13_bc13__testmultiplegenomes.RAST.CDS.4037, Lelliottia_amnigena_S13_bc13__testmultiplegenomes.RAST.CDS.3821, Lelliottia_amnigena_S13_bc13__testmultiplegenomes.RAST.CDS.3135, Lelliottia_amnigena_S13_bc13__testmultiplegenomes.RAST.CDS.1344, Lelliottia_amnigena_S13_bc13__testmultiplegenomes.RAST.CDS.181, Lelliottia_amnigena_S13_bc13__testmultiplegenomes.RAST.CDS.182, Lelliottia_amnigena_S13_bc13__testmultiplegenomes.RAST.CDS.3091, Lelliottia_amnigena_S13_bc13__testmultiplegenomes.RAST.CDS.4039, Lelliottia_amnigena_S13_bc13__testmultiplegenomes.RAST.CDS.201, Lelliottia_amnigena_S13_bc13__testmultiplegenomes.RAST.CDS.4112, Lelliottia_amnigena_S13_bc13__testmultiplegenomes.RAST.CDS.199, Lelliottia_amnigena_S13_bc13__testmultiplegenomes.RAST.CDS.200, Lelliottia_amnigena_S13_bc13__testmultiplegenomes.RAST.CDS.4038, Lelliottia_amnigena_S13_bc13__testmultiplegenomes.RAST.CDS.3140, Lelliottia_amnigena_S13_bc13__testmultiplegenomes.RAST.CDS.3142, Lelliottia_amnigena_S13_bc13__testmultiplegenomes.RAST.CDS.3141, Lelliottia_amnigena_S13_bc13__testmultiplegenomes.RAST.CDS.4111, Lelliottia_amnigena_S13_bc13__testmultiplegenomes.RAST.CDS.197, Lelliottia_amnigena_S13_bc13__testmultiplegenomes.RAST.CDS.198, Lelliottia_amnigena_S13_bc13__testmultiplegenomes.RAST.CDS.3678, Lelliottia_amnigena_S13_bc13__testmultiplegenomes.RAST.CDS.3679